Fatty acids biosynthesis in Erysipelothrix rhusiopathiae Fujisawa

Genome GCF_000270085.1 (Erysipelotrichia); 2 of 15 orthologous groups present.

- FabG, 3-oxoacyl-[acyl-carrier-protein] reductase (COG1028; EC 1.1.1.100): ERH_RS06335 (WP_003775084.1, 264 aa)
- PaaJ, Acetyl-CoA acetyltransferase (COG0183; EC 2.3.1.9): ERH_RS08405 (WP_013853455.1, 392 aa)
Not found in this genome: AccA (COG0825), AccB (COG0511), AccC (COG0439), AccD (COG0777), FabD (COG0331), FabH (COG0332), FabA (COG0764), FabI (COG0623), FabB (COG0304), FadB (COG1250), CaiD (COG1024), CaiA (COG1960), AcpP (COG0236)
